Mitogen-activated protein kinase kinase kinase 2 (Serine/threonine-protein kinase 4, STK4, UniProt Q2KI66)

Organism: Bos taurus
EC: 2.7.11.1

Function
Stress-activated, pro-apoptotic kinase which, following caspase-cleavage, enters the nucleus and induces chromatin condensation followed by internucleosomal DNA fragmentation. Key component of the Hippo signaling pathway which plays a pivotal role in organ size control and tumor suppression by restricting proliferation and promoting apoptosis. The core of this pathway is composed of a kinase cascade wherein STK3/MST2 and STK4/MST1, in complex with its regulatory protein SAV1, phosphorylates and activates LATS1/2 in complex with its regulatory protein MOB1, which in turn phosphorylates and inactivates YAP1 oncoprotein and WWTR1/TAZ. Phosphorylation of YAP1 by LATS2 inhibits its translocation into the nucleus to regulate cellular genes important for cell proliferation, cell death, and cell migration. STK3/MST2 and STK4/MST1 are required to repress proliferation of mature hepatocytes, to prevent activation of facultative adult liver stem cells (oval cells), and to inhibit tumor formation. Phosphorylates 'Ser-14' of histone H2B (H2BS14ph) during apoptosis. Phosphorylates FOXO3 upon oxidative stress, which results in its nuclear translocation and cell death initiation. Phosphorylates MOBKL1A, MOBKL1B and RASSF2. Phosphorylates TNNI3 (cardiac Tn-I) and alters its binding affinity to TNNC1 (cardiac Tn-C) and TNNT2 (cardiac Tn-T). Phosphorylates FOXO1 on 'Ser-212' and regulates its activation and stimulates transcription of PMAIP1 in a FOXO1-dependent manner. Phosphorylates SIRT1 and inhibits SIRT1-mediated p53/TP53 deacetylation, thereby promoting p53/TP53 dependent transcription and apoptosis upon DNA damage. Acts as an inhibitor of PKB/AKT1. Phosphorylates AR on 'Ser-650' and suppresses its activity by intersecting with PKB/AKT1 signaling and antagonizing formation of AR-chromatin complexes.

Regulation
Mitogen-activated protein kinase kinase kinase 2 activates (+) [Dual specificity mitogen-activated protein kinase kinase 3:Phosphate]